Phosphonate and phosphinate metabolism - Pseudomonas eucalypticola
KEGG pathway pez00440
Organism: Pseudomonas eucalypticola (Prokaryotes > Bacteria > other Gammaproteobacteria > Pseudomonas)
The steps and any description are KEGG's general ones. This genome's genes are matched to them by orthology.
Class: Metabolism > Metabolism of other amino acids

[Reactions]
Phosphonoacetaldehyde => Acetaldehyde. Phosphonoacetaldehyde + H2O <=> Acetaldehyde + Orthophosphate (R00747, EC 3.11.1.1). Catalysed by phosphonoacetaldehyde hydrolase: HWQ56_09470.
2-Aminoethylphosphonate => Phosphonoacetaldehyde. 2-Aminoethylphosphonate + Pyruvate <=> Phosphonoacetaldehyde + L-Alanine (R04152, EC 2.6.1.37). Catalysed by 2-aminoethylphosphonate-pyruvate transaminase: HWQ56_09475.
